Organism: Brenthis ino. Proteins placed by automatic annotation (unreviewed entries).

Member: tetrahydrofolate synthase (EC 6.3.2.17). Genes: BINO364_LOCUS8166 (A0A8J9VGK3)
  (6S)-5,6,7,8-tetrahydrofolyl-(gamma-L-Glu)(n) + L-glutamate + ATP = (6S)-5,6,7,8-tetrahydrofolyl-(gamma-L-Glu)(n+1) + ADP + phosphate + H(+) [RHEA:10580]

Pathway: tetrahydrofolylpolyglutamate biosynthesis (cofactor biosynthesis) in Brenthis ino.
